A KEGG organism pathway
Organism: Beutenbergia cavernae (Prokaryotes > Bacteria > Actinomycetota > Beutenbergia)
Genes are placed on KEGG's reference pathway by orthology. The organism may not use every step.

[Reactions]
- 1-Hydroxymethylnaphthalene => 1-Naphthaldehyde. 1-Hydroxymethylnaphthalene + NAD+ <=> 1-Naphthaldehyde + NADH + H+ (R06917, EC 1.1.1.1). Catalysed by alcohol dehydrogenase: Bcav_3663.
- (2-Naphthyl)methanol => 2-Naphthaldehyde. (2-Naphthyl)methanol + NAD+ <=> 2-Naphthaldehyde + NADH + H+ (R06927, EC 1.1.1.1). Catalysed by alcohol dehydrogenase: Bcav_3663.

[Compounds on the reference map, across all species]
Catechol; Succinyl-CoA; 2,5-Dihydroxybenzoate; Salicylate; Naphthalene; (2-Naphthyl)methanol; 2,3-Dihydroxytoluene; Naphthalene-1,2-diol; 1-Hydroxy-2-naphthoate; cis-1,2-Dihydronaphthalene-1,2-diol; Salicylaldehyde; trans-o-Hydroxybenzylidenepyruvate; 2-Hydroxychromene-2-carboxylate; 4-Methylcatechol; 1-Methylnaphthalene; cis-1,2-Dihydroxy-1,2-dihydro-8-methylnaphthalene; 1,2-Dihydroxy-8-methylnaphthalene; 2-Hydroxy-8-methylchromene-2-carboxylate; 2-Hydroxy-3-methylbenzalpyruvate; 3-Methylsalicylaldehyde; 3-Methylsalicylate; 1-Hydroxymethylnaphthalene; 1-Naphthaldehyde; 1-Naphthoic acid; cis-1,2-Dihydroxy-1,2-dihydro-8-carboxynaphthalene; 1,2-Dihydroxy-8-carboxynaphthalene; 2-Carboxy-2-hydroxy-8-carboxychromene; 2-Hydroxy-3-carboxybenzalpyruvate; 3-Formylsalicylic acid; 2-Hydroxyisophthalic acid; 2-Methylnaphthalene; 2-Naphthaldehyde; 4-Formylsalicylic acid; 2-Naphthoic acid; cis-1,2-Dihydroxy-1,2-dihydro-7-methylnaphthalene; 4-Methylsalicylate; cis-1,2-Dihydroxy-1,2-dihydro-7-hydroxymethylnaphthalene; 1,2-Dihydroxy-7-hydroxymethylnaphthalene; 2-Hydroxy-7-hydroxymethylchromene-2-carboxylate; 2-Hydroxy-4-hydroxymethylbenzalpyruvate; 4-Hydroxymethylsalicylaldehyde; 4-Hydroxymethylsalicylate; 4-Hydroxymethylcatechol; 5,6,7,8-Tetrahydro-2-naphthoic acid; cis-2-Carboxycyclohexyl-acetic acid; Decahydro-2-naphthoic acid; Tetralin; 2-Naphtylmethylsuccinic acid; Naphthyl-2-methyl-succinyl-CoA; Naphthyl-2-methylene-succinyl-CoA; Naphthyl-2-hydroxymethyl-succinyl CoA; Naphthyl-2-oxomethyl-succinyl-CoA; 2-Naphthoyl-CoA; 1,6-Naphthalenedisulfonic acid; 2,6-Naphthalenedisulfonic acid; 1,2-Dihydroxynaphthalene-6-sulfonate; (Z)-4-(2-Hydroxy-5-sulfonatophenyl)-2-oxo-3-butenoate; 5-Sulfosalicylate; 1-Naphthalenesulfonic acid; 2-Naphthalenesulfonic acid

Name of this pathway: Naphthalene degradation - Beutenbergia cavernae
KEGG pathway bcv00626
Class: Metabolism > Xenobiotics biodegradation and metabolism

[Related pathways]
- Tyrosine metabolism; Benzoate degradation; Xylene degradation
